Streptomycin biosynthesis - Iodobacter fluviatilis
KEGG pathway ifl00521
Organism: Iodobacter fluviatilis (Prokaryotes > Bacteria > Betaproteobacteria > Iodobacter)
The steps and any description are KEGG's general ones. This genome's genes are matched to them by orthology.
Only part of this genome's gene assignments is listed here.
Class: Metabolism > Biosynthesis of other secondary metabolites

Streptomycin is an aminocyclitol-aminoglycoside antibiotic produced by Streptomyces griseus. Streptomycin consists of aminocyclitol (streptidine), 6-deoxyhexose (streptose), and N-methyl-L-glucosamine moieties, which are formed by independent biosynthetic pathways. All of the moieties are derived from D-glucose. The streptidine moiety is synthesized via myo-inositol, which is then oxidized at C-1 and transaminated to give scyllo-inosamine. After phosphorylation, the compound is transamidinated by arginine. The same procedure is repeated at the C-3 position. The streptose moiety is made from D-glucose via a dTDP-glucose pathway. The exact biosynthetic route for the N-methyl-L-glucosamine moiety is unknown, though the biosynthetic gene cluster have been proposed.

dTDP-L-Rha biosynthesis, Glc-1P => dTDP-L-Rha (module M00793, complete in this genome)
(1) D-Glucose 1-phosphate => dTDP-glucose. dTTP + D-Glucose 1-phosphate <=> Diphosphate + dTDP-glucose (R02328, EC 2.7.7.24). Catalysed by glucose-1-phosphate thymidylyltransferase: rfbA (C1H71_05910).
(2) dTDP-glucose => dTDP-4-oxo-6-deoxy-D-glucose. dTDP-glucose <=> dTDP-4-oxo-6-deoxy-D-glucose + H2O (R06513, EC 4.2.1.46). Catalysed by dTDP-glucose 4,6-dehydratase: rfbB (C1H71_05940).
(3) dTDP-4-oxo-6-deoxy-D-glucose <=> dTDP-4-dehydro-beta-L-rhamnose (R06514, EC 5.1.3.13). Catalysed by dTDP-4-dehydrorhamnose 3,5-epimerase: rfbC (C1H71_05905).
(4) dTDP-4-dehydro-beta-L-rhamnose => dTDP-L-rhamnose. Reaction R02777.

Further reactions
* 1D-myo-Inositol 3-phosphate => myo-Inositol. 1D-myo-Inositol 3-phosphate + H2O <=> myo-Inositol + Orthophosphate (R01187, EC 3.1.3.25). Catalysed by myo-inositol-1(or 4)-monophosphatase: C1H71_08065.

Modules complete in this genome
* dTDP-L-Rha biosynthesis, Glc-1P => dTDP-L-Rha (M00793)
